GDP-L-fucose biosynthesis I (from GDP-D-mannose)

Organism: Oryza barthii
Source: ObarthiiCyc enzyme list, placed on PMN pathways by enzyme name (computationally predicted pathway/genome database)

Identifier: PWY-66
Synonyms: GDP-L-fucose biosynthesis I (de novo synthesis)
Pathway class: GDP-sugar Biosynthesis
Linked pathways: GDP-α-D-mannose -> GDP-mannose biosynthesis; GDP-α-D-mannose -> GDP-mannose biosynthesis
Evidence in the reference record: experimental

Summary (from the reference record of this pathway):
General Information: L-Fucose is an important monosaccharide found in a diverse array of organisms. It is a carbohydrate component of bacterial lipopolysaccharides, mammalian and plant glycoproteins (such as the human antigenic glycoproteins or glycolipids of erythrocyte membranes) and various plant cell wall polysaccharides. It is found in xyloglucans and rhamnogalacturonans I and II. Fucosylation is performed by fucosyltransferases which require the activated form GDP-L-fucose (GDP-Fuc) as the donor substrate. The formation of UDP-Fuc occurs via two routes: a) a de novo synthesis route from GDP-D-mannose (this pathway), and b) a salvage pathway leading to the formation of UDP-Fuc from free L-fucose (GDP-L-fucose biosynthesis II (from L-fucose)). Key Notes on the Enzymes: The de novo synthesis of GDP-Fuc from GDP-D-mannose (GDP-Man) comprises three catalytic steps, a 4,6-dehydration, a 3,5-epimerization, and a 4-reduction. The first reaction step is catalyzed by GDP-D-mannose-4,6-dehydratase which involved the formation of the intermediate GDP-4-keto-6-deoxy-D-mannose. In Arabidopsis, the MUR1 encodes a protein which was shown to possess this catalytic activity. In Arabidopsis, E.coli and humans, the second and third reactions steps have been shown to be catalyzed by a single bifunctional polypeptide: GDP-4-keto-6-deoxymannose-3,5-epimerase-4-reductase [PMID 12881408, 9525924, 8910301]. The coexpression of Arabidopsis thaliana MUR1 and GER1 (encoding for GDP-4-keto-6-deoxymannose-3,5-epimerase-4-reductase) genes in yeast cells led to the production of GDP-Fuc from GDP-Man [PMID 12881408].

Reactions in order:
1. GDP-α-D-mannose => GDP-4-dehydro-α-D-rhamnose + H2O (EC 4.2.1.47; GDPMANDEHYDRA-RXN)
   enzyme: GDP-mannose 4,6-dehydratase, encoded by OBART06G02350, OBART04G09620
2. GDP-4-dehydro-α-D-rhamnose => GDP-4-dehydro-6-deoxy-β-L-galactose (EC 5; FCLEPIM-RXN)
   enzyme: GDP-L-fucose synthase, encoded by OBART06G23100, OBART06G23110
3. GDP-4-dehydro-6-deoxy-β-L-galactose + NADPH + H+ => GDP-β-L-fucose + NADP+ (EC 1; FCLREDUCT-RXN)
   enzyme: GDP-L-fucose synthase, encoded by OBART06G23100, OBART06G23110

Genes (4): OBART06G02350, OBART04G09620, OBART06G23100, OBART06G23110
